16bestgem Chordaria linearis: reductive TCA cycle I
Organism: Chordaria linearis
7 reactions and 22 genes.

reaction | equation | compartment | EC | gene rule | PMID
ATP:citrate oxaloacetate-lyase ((pro-3S)-CH2COO- ->acetyl-CoA) | citrate + coenzyme A + ATP => oxaloacetate + acetyl-CoA + phosphate + ADP | cytosol | - | C_linearis_contig28_7226_1 | -
(S)-malate:NAD+ oxidoreductase | (S)-malate + NAD+ <=> oxaloacetate + NADH + H+ | cytosol | - | (C_linearis_contig24_6061_1) or (C_linearis_contig64_13756_1) or (C_linearis_contig82_16009_1) or (C_linearis_contig23_5840_1) or (C_linearis_contig82_16009_1 and C_linearis_contig41_10354_1) or (C_linearis_contig2_4854_1) or (C_linearis_contig41_10354_1) | -
(S)-Malate hydro-lyase | (S)-malate <=> fumarate + H2O | cytosol | - | (C_linearis_contig36_9153_1) or (C_linearis_contig28_6999_1) or (C_linearis_contig58_12742_1) or (C_linearis_contig60_13252_1) or (C_linearis_contig58_12742_1 and C_linearis_contig58_12743_1) | -
FRD | a menaquinol + fumarate <=> a menaquinone + succinate | cytosol | - | (C_linearis_contig3_7985_1) or (C_linearis_contig86_16190_1) or (C_linearis_contig1_238_1) or (C_linearis_contig74_15039_1) or (C_linearis_contig68_14155_1) | -
Succinate:CoA ligase (ADP-forming) | succinate + coenzyme A + ATP <=> succinyl-CoA + ADP + phosphate | cytosol | - | (C_linearis_contig23_6025_1) or (C_linearis_contig46_10997_1) | -
IDH (ambiguous) | D-threo-isocitrate + NADP+ <=> 2-oxoglutarate + CO2 + NADPH | cytosol | - | C_linearis_contig77_15277_1 | -
Pyruvate:carbon-dioxide ligase (ADP-forming) | pyruvate + hydrogencarbonate + ATP => H+ + oxaloacetate + ADP + phosphate | cytosol | - | (C_linearis_contig16_3649_1) or (C_linearis_contig8_15712_1) | -